Organism: Arabidopsis thaliana
Source: PlantRegMap

Targets with a motif in open or footprinted chromatin (124):
AT3G10610, RABA1g, AT3G56880, AT3G60420, CYCD3;2, PAB6, AT5G22320, SECE1, AT5G27730, DND1, AT1G48315, AT4G10650, SEN1, KMS1, AT5G48650, 5PTASE13, AT4G18650, AT5G37870, AT1G54220, AT1G47497, EMB2786, AT4G13110, AT3G15040, AT5G11330, AT4G39870,
EMB1135, AT3G07710, AT3G50690, GOS12, AT5G01732, TPK4, SPL9, AT1G62780, AT5G62900, TT2, SYN2, AT3G25210, AT5G10700, AT3G09960, AT5G01365, ORC6, AT1G01500, AT2G41550, AT2G42150, ETP1, AT1G30475, GIP1, AT4G39040, AT5G24210, APG1,
STN7, AT1G77270, AT3G48380, AT1G77800, AT2G15000, AT3G13224, AT4G10140, AT3G57780, AT3G56330, AGL8, PHS1, AT2G31990, AT1G73860, AT3G62735, WRKY31, EID1, AT1G80500, AT2G19850, AT5G04840, AT3G57980, AT3G19274, CaS, AT3G49601, CAMBP25, CLE40,
AT5G47070, FIP2, CHR18, AT5G11340, PUP5, AT5G08565, AT1G74780, AT2G42320, AT1G62500, CCR2, AT1G62490, AT1G10980, AT5G05800, GG1, TIM8, AT5G22840, RBP47C, AT4G14200, AT4G10130, ATS1, AT3G02890, MDH, AT4G28140, AT1G27060, AT1G54230,
AT3G04500, E1 ALPHA, MEF19, AT3G59890, MYB15, AT3G05270, GAF1, EXPA7, AT4G33945, AT3G57460, Phox4, MTM2, AP1, AT3G13223, TDX, AT1G56320, AT3G07720, EXO70H3, SPPL4, RBP47C', AT3G18950, CYP707A2, AT3G22072, AT5G17190

Regulon: SPL15 targets
Transcription factor gene: AT3G57920
